MapMan bin: Protein modification > lipidation > Cys-linked S-acylation > group-C protein S-acyltransferase activities > protein S-acyltransferase (PAT19-21)
Species: Solanum lycopersicum
Database: MapMan bin assignment (MapMan store resource 539)
Identifier: 18.3.3.3.2
Parent bin: Protein modification > lipidation > Cys-linked S-acylation > group-C protein S-acyltransferase activities

Genes assigned to this bin (2):
- LOC101254488 (probable protein S-acyltransferase 19)
- LOC101264622 (protein S-acyltransferase 21)
